Fructose and mannose metabolism - Siccibacter colletis
KEGG pathway scol00051
Organism: Siccibacter colletis (Prokaryotes > Bacteria > Enterobacteria > Siccibacter)
Projected from a reference pathway through KEGG orthologs, so not all of it need apply to this organism.
Class: Metabolism > Carbohydrate metabolism

[GDP-Man biosynthesis, Fru-6P => GDP-Man (module M01000, complete in this genome)]
1. D-Fructose 6-phosphate <=> D-Mannose 6-phosphate. D-Mannose 6-phosphate <=> D-Fructose 6-phosphate (R00772, EC 5.3.1.8). Catalysed by mannose-6-phosphate isomerase: manA (KFZ77_08540).
2. D-Mannose 6-phosphate <=> D-Mannose 1-phosphate (R01818, EC 5.4.2.8). Catalysed by phosphomannomutase: cpsG (KFZ77_12765).
3. D-Mannose 1-phosphate => GDP-mannose. GTP + D-Mannose 1-phosphate <=> Diphosphate + GDP-mannose (R00885, EC 2.7.7.13). Catalysed by mannose-1-phosphate guanylyltransferase: cpsB (KFZ77_12770).

[GDP-L-Fuc biosynthesis, GDP-Man => GDP-L-Fuc (module M01016, complete in this genome)]
1. GDP-mannose => GDP-4-dehydro-6-deoxy-D-mannose. GDP-mannose <=> GDP-4-dehydro-6-deoxy-D-mannose + H2O (R00888, EC 4.2.1.47). Catalysed by GDPmannose 4,6-dehydratase: gmd (KFZ77_12790).
2. GDP-4-dehydro-6-deoxy-D-mannose => GDP-L-fucose. GDP-L-fucose + NADP+ <=> GDP-4-dehydro-6-deoxy-D-mannose + NADPH + H+ (R05692, EC 1.1.1.271). Catalysed by GDP-L-fucose synthase: KFZ77_12785.

[Further reactions]
- D-Fructose => D-Fructose 6-phosphate. ATP + D-Fructose <=> ADP + D-Fructose 6-phosphate (R00760, EC 2.7.1.4). Catalysed by fructokinase: mak (KFZ77_04375).
- D-Fructose 6-phosphate => D-Fructose 1,6-bisphosphate. ATP + D-Fructose 6-phosphate <=> ADP + D-Fructose 1,6-bisphosphate (R00756, EC 2.7.1.11). Catalysed by 6-phosphofructokinase 1: pfkA (KFZ77_18310); 6-phosphofructokinase 2: pfkB (KFZ77_07935).
- D-Fructose 1,6-bisphosphate => D-Fructose 6-phosphate. D-Fructose 1,6-bisphosphate + H2O <=> D-Fructose 6-phosphate + Orthophosphate (R00762, EC 3.1.3.11). Catalysed by fructose-1,6-bisphosphatase II: glpX (KFZ77_18270); fructose-1,6-bisphosphatase I: fbp (KFZ77_17045).
- D-Fructose 1,6-bisphosphate <=> D-Glyceraldehyde 3-phosphate. D-Fructose 1,6-bisphosphate <=> Glycerone phosphate + D-Glyceraldehyde 3-phosphate (R01068, EC 4.1.2.13). Catalysed by fructose-bisphosphate aldolase, class II: fbaA (KFZ77_16235); fructose-bisphosphate aldolase, class I: fbaB (KFZ77_12955).
- D-Glyceraldehyde 3-phosphate <=> Glycerone phosphate (R01015, EC 5.3.1.1). Catalysed by triosephosphate isomerase (TIM): tpiA (KFZ77_18290).
- D-Fructose 1-phosphate <=> Glycerone phosphate + D-Glyceraldehyde (R02568, EC 4.1.2.13). Catalysed by fructose-bisphosphate aldolase, class II: fbaA; fructose-bisphosphate aldolase, class I: fbaB.
- D-Fructose 1-phosphate => D-Fructose 1,6-bisphosphate. ATP + D-Fructose 1-phosphate <=> ADP + D-Fructose 1,6-bisphosphate (R13203, EC 2.7.1.56). Catalysed by 1-phosphofructokinase: fruK (KFZ77_13210).
- D-Fructose => D-Fructose 1-phosphate. Protein N(pi)-phospho-L-histidine + D-Fructose <=> Protein histidine + D-Fructose 1-phosphate (R03232, EC 2.7.1.202). Catalysed by fructose PTS system EIIBC or EIIC component: fruA (KFZ77_13205).
- D-Mannose => D-Mannose 6-phosphate. Protein N(pi)-phospho-L-histidine + D-Mannose <=> Protein histidine + D-Mannose 6-phosphate (R02630, EC 2.7.1.191). Catalysed by mannose PTS system EIIAB component: manX (KFZ77_11280); mannose PTS system EIIC component: KFZ77_11285; mannose PTS system EIID component: KFZ77_11290.
- 2-(alpha-D-Mannosyl)-3-phosphoglycerate => 2-O-(alpha-D-Mannosyl)-D-glycerate. 2-(alpha-D-Mannosyl)-3-phosphoglycerate + H2O <=> 2-O-(alpha-D-Mannosyl)-D-glycerate + Orthophosphate (R05790, EC 3.1.3.70). Catalysed by mannosyl-3-phosphoglycerate phosphatase: KFZ77_12205.
- L-Rhamnose <=> L-Rhamnulose (R02437, EC 5.3.1.14). Catalysed by L-rhamnose isomerase: KFZ77_00480.
- L-Rhamnulose => L-Rhamnulose 1-phosphate. ATP + L-Rhamnulose <=> ADP + L-Rhamnulose 1-phosphate (R03014, EC 2.7.1.5). Catalysed by rhamnulokinase: rhaB (KFZ77_00485).
- L-Rhamnulose 1-phosphate => (S)-Lactaldehyde + Glycerone phosphate. L-Rhamnulose 1-phosphate <=> Glycerone phosphate + (S)-Lactaldehyde (R02263, EC 4.1.2.19). Catalysed by rhamnulose-1-phosphate aldolase: rhaD (KFZ77_00475).
- alpha-D-Glucose <=> D-Fructose (R00878, EC 5.3.1.5). Catalysed by xylose isomerase: xylA (KFZ77_00645).
- D-Mannitol 1-phosphate <=> D-Fructose 6-phosphate. D-Mannitol 1-phosphate + NAD+ <=> D-Fructose 6-phosphate + NADH + H+ (R00758, EC 1.1.1.17). Catalysed by mannitol-1-phosphate 5-dehydrogenase: mtlD (KFZ77_00570).
- D-Mannitol 1-phosphate <=> Mannitol. D-Mannitol 1-phosphate + H2O <=> Mannitol + Orthophosphate (R02167, EC 3.1.3.22). Catalysed by mannitol-1-/sugar-/sorbitol-6-phosphatase: KFZ77_13600; mannitol-1-/sugar-/sorbitol-6-/2-deoxyglucose-6-phosphatase: hxpB (KFZ77_07915).
- Mannitol => D-Mannitol 1-phosphate. Protein N(pi)-phospho-L-histidine + Mannitol <=> Protein histidine + D-Mannitol 1-phosphate (R02704, EC 2.7.1.197). Catalysed by mannitol PTS system EIICBA or EIICB component: KFZ77_00575.

[Modules complete in this genome]
- GDP-L-Fuc biosynthesis, GDP-Man => GDP-L-Fuc (M01016)
- GDP-Man biosynthesis, Fru-6P => GDP-Man (M01000)
